DNA replication in Indibacter alkaliphilus LW1

Class: Genetic information processing. Proteins placed by automatic annotation (unreviewed entries).

Member: ribonucleoside-diphosphate reductase (EC 1.17.4.1). Genes: A33Q_0197 (S2ECG0)
  a 2'-deoxyribonucleoside 5'-diphosphate + [thioredoxin]-disulfide + H2O = a ribonucleoside 5'-diphosphate + [thioredoxin]-dithiol [RHEA:23252]
Other members. Genes: A33Q_0196 (S2DM38)
